Nucleotide metabolism > purines > salvage pathway > hypoxanthine/guanine phosphoribosyltransferase
Physcomitrium patens, MapMan bin assignment (PLAZA 5.0)

Identifier: 6.1.3.2
Parent bin: Nucleotide metabolism > purines > salvage pathway

Genes assigned to this bin (1):
- LOC112272965 (uncharacterized LOC112272965)
